Gut microbiome atlas model msp_1401c: Peptidoglycan biosynthesis
Organism: unclassified Olsenella (metagenomic species pangenome msp_1401c)
8 reactions.
The model file names no subsystems; reactions are grouped by the subsystem or pathway that their identifiers have in BiGG, VMH, KEGG or MetaCyc, so a group may be only a fragment of its pathway.

1. UDP-N-acetylmuramoyl-L-alanyl-D-glutamyl-L-lysine:alanyl-D-alanine, EC 6.3.2.10
   ATP + Ala-Ala + UDP-N-acetylmuramoyl-L-alanyl-D-glutamyl-L-lysine => ADP + Phosphate + H+ + UDP-N-acetylmuramoyl-L-alanyl-D-glutamyl-L-lysyl-D-alanyl-D-alanine  (cytosol)

2. UDP-N-acetylmuramoyl-L-alanyl-D-glutamyl-L-lysine:alanyl-D-alanine, EC 6.3.2.10
   ATP + Ala-Ala + UDP-N-acetylmuramoyl-L-alanyl-gamma-D-glutamyl-L-lysine => ADP + Phosphate + H+ + UDPMurAc(oyl-L-Ala-D-gamma-Glu-L-Lys-D-Ala-D-Ala)  (cytosol)

3. UDPMurAc(oyl-L-Ala-D-gamma-Glu-L-Lys-D-Ala-D-Ala):undecaprenyl-, EC 2.7.8.13
   Undecaprenylphosphate + UDPMurAc(oyl-L-Ala-D-gamma-Glu-L-Lys-D-Ala-D-Ala) <=> UMP + MurAc(oyl-L-Ala-D-gamma-Glu-L-Lys-D-Ala-D-Ala)-diphospho- undecaprenol  (cytosol)

4. UDPMurAc(oyl-L-Ala-D-gamma-Glu-L-Lys-D-Ala-D-Ala):undecaprenyl-, EC 2.7.8.13
   Undecaprenylphosphate + UDP-N-acetylmuramoyl-L-alanyl-D-glutamyl-6-carboxy-L-lysyl-D-alanyl- D-alanine <=> UMP + Undecaprenyl-diphospho-N-acetylmuramoyl-L-alanyl-D-glutamyl-meso-2-6-diaminopimeloyl-D-alanyl-D-alanine  (cytosol)

5. UDP-N-acetylglucosamine-N-acetylmuramyl-(pentapeptide)pyrophosphoryl-undecaprenol N-acetylglucosamine transferase, EC 2.4.1.227
   UDP-N-acetylglucosamine + Undecaprenyl-diphospho-N-acetylmuramoyl-L-alanyl-D-glutamyl-meso-2-6-diaminopimeloyl-D-alanyl-D-alanine <=> UDP + Undecaprenyl-diphospho-N-acetylmuramoyl--N-acetylglucosamine-L-ala-D-glu-meso-2-6-diaminopimeloyl-D-ala-D-ala  (cytosol)

6. UDP-N-acetylglucosamine-N-acetylmuramyl-(pentapeptide)pyrophosphoryl-undecaprenol N-acetylglucosamine transferase, EC 2.4.1.227
   UDP-N-acetylglucosamine + MurAc(oyl-L-Ala-D-gamma-Glu-L-Lys-D-Ala-D-Ala)-diphospho- undecaprenol <=> UDP + Undecaprenyl-diphospho-N-acetylmuramoyl-(N-acetylglucosamine)-L-alanyl-gamma-D-glutamyl-L-lysyl-D-alanyl-D-alanine  (cytosol)

7. Undecaprenyl-diphospho-N-acetylmuramoyl-(N-acetylglucosamine)-, EC 6.3.1.2
   ATP + NH3 + Undecaprenyl-diphospho-N-acetylmuramoyl-(N-acetylglucosamine)-L-alanyl-gamma-D-glutamyl-L-lysyl-D-alanyl-D-alanine => ADP + Phosphate + H+ + Undecaprenyl-diphospho-N-acetylmuramoyl-(N-acetylglucosamine)-L-alanyl-D-isoglutaminyl-L-lysyl-D-alanyl-D-alanine  (cytosol)

8. Undecaprenyl-diphosphate phosphohydrolase, EC 3.6.1.27
   H2O + Bactoprenyl diphosphate => Phosphate + H+ + Undecaprenylphosphate  (cytosol)